Ribosome 50S subunit in Methanopyrus kandleri AV19

Genome GCF_000007185.1 (Euryarchaeota); 18 of 33 orthologous groups present.

- RplA, Ribosomal protein L1 (COG0081): MK_RS04380 (WP_011019193.1, 214 aa)
- RplB, Ribosomal protein L2 (COG0090): MK_RS02225 (WP_011018782.1, 243 aa)
- RplC, Ribosomal protein L3 (COG0087): MK_RS02240 (WP_011018785.1, 361 aa)
- RplD, Ribosomal protein L4 (COG0088): MK_RS02235 (WP_011018784.1, 260 aa)
- RplE, Ribosomal protein L5 (COG0094): MK_RS06520 (WP_011019589.1, 186 aa)
- RplF, Ribosomal protein L6P/L9E (COG0097): MK_RS06535 (WP_011019592.1, 204 aa)
- RplJ, Ribosomal protein L10 (COG0244): MK_RS04385 (WP_148679616.1, 357 aa)
- RplK, Ribosomal protein L11 (COG0080): MK_RS04375 (WP_011019192.1, 166 aa)
- RplM, Ribosomal protein L13 (COG0102): MK_RS07880 (WP_011019844.1, 159 aa)
- RplN, Ribosomal protein L14 (COG0093): MK_RS06505 (WP_011019586.1, 133 aa)
- RplO, Ribosomal protein L15 (COG0200): MK_RS00145 (WP_011018399.1, 154 aa)
- RplP, Ribosomal protein L16/L10AE (COG0197): MK_RS01315 (WP_011018623.1, 173 aa)
- RplR, Ribosomal protein L18 (COG0256): MK_RS00160 (WP_011018402.1, 199 aa)
- RplV, Ribosomal protein L22 (COG0091): MK_RS04460 (WP_011019209.1, 159 aa)
- RplW, Ribosomal protein L23 (COG0089): MK_RS02230 (WP_011018783.1, 95 aa)
- RplX, Ribosomal protein L24 (COG0198): MK_RS06510 (WP_011019587.1, 149 aa)
- RpmC, Ribosomal protein L29 (COG0255): MK_RS04470 (WP_226988680.1, 78 aa)
- RpmD, Ribosomal protein L30/L7E (COG1841): MK_RS00150 (WP_226988645.1, 197 aa)
Not found in this genome: RplI (COG0359), RplL (COG0222), RplQ (COG0203), RplS (COG0335), RplT (COG0292), RplU (COG0261), RplY (COG1825), RpmA (COG0211), RpmB (COG0227), RpmE (COG0254), RpmF (COG0333), RpmG (COG0267), RpmH (COG0230), RpmI (COG0291), RpmJ (COG0257)
